Organism: Brassica rapa
Source: MapMan bin assignment (PLAZA 5.0)

Genes assigned to this bin (8):
BraA04t15759Z BraA07t30263Z BraA05t19010Z BraA09t40890Z BraA05t20419Z BraA04t18945Z BraA03t10987Z BraA09t42014Z

MapMan bin: Nutrient uptake > nitrogen assimilation > systemic nitrogen signalling > signalling polypeptide (CEPD)
Identifier: 25.1.1.3
Parent bin: Nutrient uptake > nitrogen assimilation > systemic nitrogen signalling
